Organism: Rhodococcus koreensis. Proteins placed by automatic annotation (unreviewed entries).

Member: diacylglycerol O-acyltransferase (EC 2.3.1.20). Genes: SAMN04490239_0241 (A0A1H4IA93), SAMN04490239_0256 (A0A1H4IAD3), SAMN04490239_0285 (A0A1H4ICV5), SAMN04490239_1296 (A0A1H4LHT9), SAMN04490239_1515 (A0A1H4LWS5), SAMN04490239_1636 (A0A1H4M6L5), SAMN04490239_2033 (A0A1H4MZ76), SAMN04490239_2171 (A0A1H4N8P6), SAMN04490239_2206 (A0A1H4NBA2), SAMN04490239_2527 (A0A1H4P0G4), SAMN04490239_3242 (A0A1H4QKI6), SAMN04490239_3522 (A0A1H4R8J5), SAMN04490239_6320 (A0A1H4X466), SAMN04490239_7883 (A0A1H4ZXQ2), SAMN04490239_8892 (A0A1H5BWZ8), SAMN04490239_9379 (A0A1H5EUS4), SAMN04490239_9380 (A0A1H5EUX0), SAMN04490239_9396 (A0A1H5EVQ4)
  an acyl-CoA + a 1,2-diacyl-sn-glycerol = a triacyl-sn-glycerol + CoA [RHEA:10868]

Pathway: triacylglycerol biosynthesis (glycerolipid metabolism) in Rhodococcus koreensis.
